Glycerophospholipid metabolism in Devosia crocina IPL20
Subsystem of EMBL GEMs Devosia crocina IPL20, a genome-scale metabolic model of Devosia crocina IPL20. It holds 120 reactions and 11 genes.
The model file names no subsystems; reactions are grouped by the subsystem or pathway that their identifiers have in BiGG, VMH, KEGG or MetaCyc, so a group may be only a fragment of its pathway.

reaction | equation | compartment | EC | gene rule | PMID
Acyl-(acyl carrier protein):phosphate acyltransferase (C12:0) | Dodecanoyl-ACP (n-C12:0ACP) + H+ + Phosphate → Acyl carrier protein + Dodecanoly-phosphate (n-C12:0) | cytosol | - | WP_092425276.1 or (WP_092424318.1 and WP_092425276.1) | -
Acyl-phosphate:glycerol-3-phosphate acyltransferase (C12:0) | Dodecanoly-phosphate (n-C12:0) + Glycerol 3-phosphate → 1-dodecanoyl-sn-glycerol 3-phosphate + H+ + Phosphate | cytosol | - | WP_092422261.1 | -
1-tetradecanoyl-sn-glycerol 3-phosphate O-acyltransferase (n-C12:0) | 1-dodecanoyl-sn-glycerol 3-phosphate + Dodecanoyl-ACP (n-C12:0ACP) → Acyl carrier protein + 1,2-didodecanoyl-sn-glycerol 3-phosphate | cytosol | 2.3.1.51 | WP_092425490.1 | -
CDP-diacylglycerol synthetase (n-C12:0) | CTP + H+ + 1,2-didodecanoyl-sn-glycerol 3-phosphate → CDP-1,2-didodecanoylglycerol + Diphosphate | cytosol | 2.7.7.41 | WP_092423174.1 | -
Phosphatidylglycerol synthase (n-C12:0) | CDP-1,2-didodecanoylglycerol + Glycerol 3-phosphate → CMP + H+ + Phosphatidylglycerophosphate (didodecanoyl, n-C12:0) | cytosol | 2.7.8.5 | WP_092421262.1 | -
Phosphatidylglycerol phosphate phosphatase (n-C14:0) | H2O + Phosphatidylglycerophosphate (didodecanoyl, n-C12:0) → Phosphatidylglycerol (didodecanoyl, n-C12:0) + Phosphate | cytosol | 3.1.3.27 | - | -
Acyl-(acyl carrier protein):phosphate acyltransferase (C14:0) | H+ + Myristoyl-ACP (n-C14:0ACP) + Phosphate → Acyl carrier protein + Tetradecanoyl-phosphate (n-C14:0) | cytosol | - | WP_092425276.1 or (WP_092424318.1 and WP_092425276.1) | -
Acyl-phosphate:glycerol-3-phosphate acyltransferase (C14:0) | Glycerol 3-phosphate + Tetradecanoyl-phosphate (n-C14:0) → 1-tetradecanoyl-sn-glycerol 3-phosphate + H+ + Phosphate | cytosol | - | WP_092422261.1 | -
1-tetradecanoyl-sn-glycerol 3-phosphate O-acyltransferase (n-C14:0) | 1-tetradecanoyl-sn-glycerol 3-phosphate + Myristoyl-ACP (n-C14:0ACP) → Acyl carrier protein + 1,2-ditetradecanoyl-sn-glycerol 3-phosphate | cytosol | 2.3.1.51 | WP_092425490.1 | -
CDP-diacylglycerol synthetase (n-C14:0) | CTP + H+ + 1,2-ditetradecanoyl-sn-glycerol 3-phosphate → CDP-1,2-ditetradecanoylglycerol + Diphosphate | cytosol | 2.7.7.41 | WP_092423174.1 | -
Phosphatidylglycerol synthase (n-C14:0) | CDP-1,2-ditetradecanoylglycerol + Glycerol 3-phosphate → CMP + H+ + Phosphatidylglycerophosphate (ditetradecanoyl, n-C14:0) | cytosol | - | WP_092421262.1 | -
Acyl-(acyl carrier protein):phosphate acyltransferase (C14:1) | H+ + Phosphate + Cis-tetradec-7-enoyl-[acyl-carrier protein] (n-C14:1) → Acyl carrier protein + Tetradecanoyl-phosphate (n-C14:1) | cytosol | - | WP_092425276.1 or (WP_092424318.1 and WP_092425276.1) | -
Acyl-phosphate:glycerol-3-phosphate acyltransferase (C14:1) | Glycerol 3-phosphate + Tetradecanoyl-phosphate (n-C14:1) → 1-tetradec-7-enoyl-sn-glycerol 3-phosphate + H+ + Phosphate | cytosol | - | WP_092422261.1 | -
1-tetradec-7-enoyl-sn-glycerol 3-phosphate O-acyltransferase (n-C14:1) | 1-tetradec-7-enoyl-sn-glycerol 3-phosphate + Cis-tetradec-7-enoyl-[acyl-carrier protein] (n-C14:1) → Acyl carrier protein + 1,2-ditetradec-7-enoyl-sn-glycerol 3-phosphate | cytosol | 2.3.1.51 | WP_092425490.1 | -
CDP-diacylglycerol synthetase (n-C14:1) | CTP + H+ + 1,2-ditetradec-7-enoyl-sn-glycerol 3-phosphate → CDP-1,2-ditetradec-7-enoylglycerol + Diphosphate | cytosol | 2.7.7.41 | WP_092423174.1 | -
Phosphatidylglycerol synthase (n-C14:1) | CDP-1,2-ditetradec-7-enoylglycerol + Glycerol 3-phosphate → CMP + H+ + Phosphatidylglycerophosphate (ditetradec-7-enoyl, n-C14:1) | cytosol | - | WP_092421262.1 | -
Acyl-(acyl carrier protein):phosphate acyltransferase (C16:0) | H+ + Palmitoyl-ACP (n-C16:0ACP) + Phosphate → Acyl carrier protein + Hexadecanoyl-phosphate (n-C16:0) | cytosol | - | WP_092425276.1 or (WP_092424318.1 and WP_092425276.1) | -
Acyl-phosphate:glycerol-3-phosphate acyltransferase (C16:0) | Glycerol 3-phosphate + Hexadecanoyl-phosphate (n-C16:0) → 1-hexadecanoyl-sn-glycerol 3-phosphate + H+ + Phosphate | cytosol | - | WP_092422261.1 | -
1-hexadecanoyl-sn-glycerol 3-phosphate O-acyltransferase (n-C16:0) | 1-hexadecanoyl-sn-glycerol 3-phosphate + Palmitoyl-ACP (n-C16:0ACP) → Acyl carrier protein + 1,2-dihexadecanoyl-sn-glycerol 3-phosphate | cytosol | 2.3.1.51 | WP_092425490.1 | -
CDP-diacylglycerol synthetase (n-C16:0) | CTP + H+ + 1,2-dihexadecanoyl-sn-glycerol 3-phosphate → CDP-1,2-dihexadecanoylglycerol + Diphosphate | cytosol | 2.7.7.41 | WP_092423174.1 | -
Phosphatidylglycerol synthase (n-C16:0) | CDP-1,2-dihexadecanoylglycerol + Glycerol 3-phosphate → CMP + H+ + Phosphatidylglycerophosphate (dihexadecanoyl, n-C16:0) | cytosol | 2.7.8.5 | WP_092421262.1 | -
Phosphatidylglycerol phosphate phosphatase (n-C16:0) | H2O + Phosphatidylglycerophosphate (dihexadecanoyl, n-C16:0) → Phosphatidylglycerol (dihexadecanoyl, n-C16:0) + Phosphate | cytosol | 3.1.3.27 | - | -
Phosphatidylserine syntase (n-C16:0) | CDP-1,2-dihexadecanoylglycerol + L-Serine → CMP + H+ + Phosphatidylserine (dihexadecanoyl, n-C16:0) | cytosol | 2.7.8.8 | - | -
Phosphatidylserine decarboxylase (n-C16:0) | H+ + Phosphatidylserine (dihexadecanoyl, n-C16:0) → CO2 + Phosphatidylethanolamine (dihexadecanoyl, n-C16:0) | cytosol | 4.1.1.65 | - | -
Acyl-(acyl carrier protein):phosphate acyltransferase (C16:1) | H+ + Cis-hexadec-9-enoyl-[acyl-carrier protein] (n-C16:1) + Phosphate → Acyl carrier protein + Hexadecanoyl-phosphate (n-C16:1) | cytosol | - | WP_092425276.1 or (WP_092424318.1 and WP_092425276.1) | -
Acyl-phosphate:glycerol-3-phosphate acyltransferase (C16:1) | Glycerol 3-phosphate + Hexadecanoyl-phosphate (n-C16:1) → 1-hexadec-9-enoyl-sn-glycerol 3-phosphate + H+ + Phosphate | cytosol | - | WP_092422261.1 | -
1-hexadec-7-enoyl-sn-glycerol 3-phosphate O-acyltransferase (n-C16:1) | 1-hexadec-9-enoyl-sn-glycerol 3-phosphate + Cis-hexadec-9-enoyl-[acyl-carrier protein] (n-C16:1) → Acyl carrier protein + 1,2-dihexadec-9-enoyl-sn-glycerol 3-phosphate | cytosol | 2.3.1.51 | WP_092425490.1 | -
CDP-diacylglycerol synthetase (n-C16:1) | CTP + H+ + 1,2-dihexadec-9-enoyl-sn-glycerol 3-phosphate → CDP-1,2-dihexadec-9-enoylglycerol + Diphosphate | cytosol | 2.7.7.41 | WP_092423174.1 | -
Phosphatidylglycerol synthase (n-C16:1) | CDP-1,2-dihexadec-9-enoylglycerol + Glycerol 3-phosphate → CMP + H+ + Phosphatidylglycerophosphate (dihexadec-9-enoyl, n-C16:1) | cytosol | 2.7.8.5 | WP_092421262.1 | -
Phosphatidylglycerol phosphate phosphatase (n-C16:1) | H2O + Phosphatidylglycerophosphate (dihexadec-9-enoyl, n-C16:1) → Phosphatidylglycerol (dihexadec-9-enoyl, n-C16:1) + Phosphate | cytosol | 3.1.3.27 | - | -
Acyl-(acyl carrier protein):phosphate acyltransferase (C18:0) | H+ + Octadecanoyl-ACP (n-C18:0ACP) + Phosphate → Acyl carrier protein + Octadecanoyl-phosphate (n-C18:0) | cytosol | - | WP_092425276.1 or (WP_092424318.1 and WP_092425276.1) | -
Acyl-phosphate:glycerol-3-phosphate acyltransferase (C18:0) | Glycerol 3-phosphate + Octadecanoyl-phosphate (n-C18:0) → 1-octadecanoyl-sn-glycerol 3-phosphate + H+ + Phosphate | cytosol | - | WP_092422261.1 | -
1-octadecanoyl-sn-glycerol 3-phosphate O-acyltransferase (n-C18:0) | 1-octadecanoyl-sn-glycerol 3-phosphate + Octadecanoyl-ACP (n-C18:0ACP) → Acyl carrier protein + 1,2-dioctadecanoyl-sn-glycerol 3-phosphate | cytosol | 2.3.1.51 | WP_092425490.1 | -
CDP-diacylglycerol synthetase (n-C18:0) | CTP + H+ + 1,2-dioctadecanoyl-sn-glycerol 3-phosphate → CDP-1,2-dioctadecanoylglycerol + Diphosphate | cytosol | 2.7.7.41 | WP_092423174.1 | -
Phosphatidylglycerol synthase (n-C18:0) | CDP-1,2-dioctadecanoylglycerol + Glycerol 3-phosphate → CMP + H+ + Phosphatidylglycerophosphate (dioctadecanoyl, n-C18:0) | cytosol | 2.7.8.5 | WP_092421262.1 | -
Phosphatidylglycerol phosphate phosphatase (n-C18:0) | H2O + Phosphatidylglycerophosphate (dioctadecanoyl, n-C18:0) → Phosphatidylglycerol (dioctadecanoyl, n-C18:0) + Phosphate | cytosol | 3.1.3.27 | - | -
Phosphatidylserine syntase (n-C18:0) | CDP-1,2-dioctadecanoylglycerol + L-Serine → CMP + H+ + Phosphatidylserine (dioctadecanoyl, n-C18:0) | cytosol | 2.7.8.8 | - | -
Phosphatidylserine decarboxylase (n-C18:0) | H+ + Phosphatidylserine (dioctadecanoyl, n-C18:0) → CO2 + Phosphatidylethanolamine (dioctadecanoyl, n-C18:0) | cytosol | 4.1.1.65 | - | -
Acyl-(acyl carrier protein):phosphate acyltransferase (C18:1) | H+ + Cis-octadec-11-enoyl-[acyl-carrier protein] (n-C18:1) + Phosphate → Acyl carrier protein + Octadecanoyl-phosphate (n-C18:1) | cytosol | - | WP_092425276.1 or (WP_092424318.1 and WP_092425276.1) | -
Acyl-phosphate:glycerol-3-phosphate acyltransferase (C18:1) | Glycerol 3-phosphate + Octadecanoyl-phosphate (n-C18:1) → 1-octadec-11-enoyl-sn-glycerol 3-phosphate + H+ + Phosphate | cytosol | - | WP_092422261.1 | -
1-octadec-7-enoyl-sn-glycerol 3-phosphate O-acyltransferase (n-C18:1) | 1-octadec-11-enoyl-sn-glycerol 3-phosphate + Cis-octadec-11-enoyl-[acyl-carrier protein] (n-C18:1) → Acyl carrier protein + 1,2-dioctadec-11-enoyl-sn-glycerol 3-phosphate | cytosol | 2.3.1.51 | WP_092425490.1 | -
CDP-diacylglycerol synthetase (n-C18:1) | CTP + H+ + 1,2-dioctadec-11-enoyl-sn-glycerol 3-phosphate → CDP-1,2-dioctadec-11-enoylglycerol + Diphosphate | cytosol | 2.7.7.41 | WP_092423174.1 | -
Phosphatidylglycerol synthase (n-C18:1) | CDP-1,2-dioctadec-11-enoylglycerol + Glycerol 3-phosphate → CMP + H+ + Phosphatidylglycerophosphate (dioctadec-11-enoyl, n-C18:1) | cytosol | 2.7.8.5 | WP_092421262.1 | -
Phosphatidylglycerol phosphate phosphatase (n-C18:1) | H2O + Phosphatidylglycerophosphate (dioctadec-11-enoyl, n-C18:1) → Phosphatidylglycerol (dioctadec-11-enoyl, n-C18:1) + Phosphate | cytosol | 3.1.3.27 | - | -
Diacylglycerol kinase (n-C12:0) | 1,2-Diacyl-sn-glycerol (didodecanoyl, n-C12:0) + ATP → ADP + H+ + 1,2-didodecanoyl-sn-glycerol 3-phosphate | cytosol | - | - | -
Diacylglycerol kinase (n-C16:0) | 1,2-Diacyl-sn-glycerol (dihexadecanoyl, n-C16:0) + ATP → ADP + H+ + 1,2-dihexadecanoyl-sn-glycerol 3-phosphate | cytosol | 2.7.1.107 | - | -
Diacylglycerol kinase (n-C16:1) | 1,2-Diacyl-sn-glycerol (dihexadec-9-enoyl, n-C16:1) + ATP → ADP + H+ + 1,2-dihexadec-9-enoyl-sn-glycerol 3-phosphate | cytosol | - | - | -
Diacylglycerol kinase (n-C18:0) | 1,2-Diacyl-sn-glycerol (dioctadecanoyl, n-C18:0) + ATP → ADP + H+ + 1,2-dioctadecanoyl-sn-glycerol 3-phosphate | cytosol | - | - | -
Glycerophosphodiester phosphodiesterase (Glycerophosphocholine) | Sn-Glycero-3-phosphocholine + H2O → Choline + Glycerol 3-phosphate + H+ | cytosol | 3.1.4.46 | WP_092421985.1 or WP_092427258.1 | -
Glycerol-3-phosphate acyltransferase (C12:0) | Dodecanoyl-ACP (n-C12:0ACP) + Glycerol 3-phosphate → 1-dodecanoyl-sn-glycerol 3-phosphate + Acyl carrier protein | cytosol | 2.3.1.15 | WP_092425276.1 | -
Glycerol-3-phosphate acyltransferase (C14:0) | Glycerol 3-phosphate + Myristoyl-ACP (n-C14:0ACP) → 1-tetradecanoyl-sn-glycerol 3-phosphate + Acyl carrier protein | cytosol | 2.3.1.15 | WP_092425276.1 | -
Glycerol-3-phosphate acyltransferase (C16:0) | Glycerol 3-phosphate + Palmitoyl-ACP (n-C16:0ACP) → 1-hexadecanoyl-sn-glycerol 3-phosphate + Acyl carrier protein | cytosol | 2.3.1.15 | WP_092425276.1 | -
Glycerol-3-phosphate acyltransferase (C16:1) | Glycerol 3-phosphate + Cis-hexadec-9-enoyl-[acyl-carrier protein] (n-C16:1) → 1-hexadec-9-enoyl-sn-glycerol 3-phosphate + Acyl carrier protein | cytosol | 2.3.1.15 | WP_092425276.1 | -
Glycerol-3-phosphate acyltransferase (C18:0) | Glycerol 3-phosphate + Octadecanoyl-ACP (n-C18:0ACP) → 1-octadecanoyl-sn-glycerol 3-phosphate + Acyl carrier protein | cytosol | 2.3.1.15 | WP_092425276.1 | -
Glycerol-3-phosphate acyltransferase (C18:1) | Glycerol 3-phosphate + Cis-octadec-11-enoyl-[acyl-carrier protein] (n-C18:1) → 1-octadec-11-enoyl-sn-glycerol 3-phosphate + Acyl carrier protein | cytosol | 2.3.1.15 | WP_092425276.1 | -
Glycerol-3-phosphate dehydrogenase (NAD) | Glycerol 3-phosphate + NAD+ ⇌ Dihydroxyacetone phosphate + H+ + NADH | cytosol | 1.1.1.94 | WP_092425934.1 | -
Glycerophosphodiester phosphodiesterase (Glycerophosphoserine) | Glycerophosphoserine + H2O → Glycerol 3-phosphate + H+ + L-Serine | cytosol | 3.1.4.46 | WP_092421985.1 or WP_092427258.1 | -
Glycerophosphodiester phosphodiesterase (Glycerophosphoserine) | Glycerophosphoserine + H2O → Glycerol 3-phosphate + H+ + L-Serine | periplasm | 3.1.4.46 | - | -
Glycerophosphodiester phosphodiesterase (Glycerophosphoinositol) | Sn-Glycero-3-phospho-1-inositol + H2O → Glycerol 3-phosphate + H+ + Myo-Inositol | cytosol | 3.1.4.44 | WP_092421985.1 or WP_092427258.1 | -
Lysophospholipase L2 (2-acylglycerophosphotidate, n-C12:0) | 2-dodecanoyl-sn-glycerol 3-phosphate + H2O → Dodecanoate (n-C12:0) + Glycerol 3-phosphate + 2 H+ | cytosol | 3.1.1.5 | WP_092419285.1 | -
2-acyl-glycerophospho-ethanolamine acyltransferase (n-C12:0) | 2-Acyl-sn-glycero-3-phosphoethanolamine (n-C12:0) + ATP + Dodecanoate (n-C12:0) → AMP + Phosphatidylethanolamine (didodecanoyl, n-C12:0) + Diphosphate | cytosol | - | - | -
Lysophospholipase L2 (2-acylglycerophosphotidate, n-C14:0) | 2-tetradecanoyl-sn-glycerol 3-phosphate + H2O → Glycerol 3-phosphate + 2 H+ + Tetradecanoate (n-C14:0) | cytosol | 3.1.1.5 | WP_092419285.1 | -
2-acyl-glycerophospho-ethanolamine acyltransferase (n-C14:0) | 2-Acyl-sn-glycero-3-phosphoethanolamine (n-C14:0) + ATP + Tetradecanoate (n-C14:0) → AMP + Phosphatidylethanolamine (ditetradecanoyl, n-C14:0) + Diphosphate | cytosol | - | - | -
2-acyl-glycerophospho-glycerol acyltransferase (n-C14:0) | 2-Acyl-sn-glycero-3-phosphoglycerol (n-C14:0) + ATP + Tetradecanoate (n-C14:0) → AMP + Phosphatidylglycerol (ditetradecanoyl, n-C14:0) + Diphosphate | cytosol | - | - | -
Lysophospholipase L2 (2-acylglycerophosphotidate, n-C14:1) | 2-tetradec-7-enoyl-sn-glycerol 3-phosphate + H2O → Glycerol 3-phosphate + 2 H+ + Tetradecenoate (n-C14:1) | cytosol | 3.1.1.5 | WP_092419285.1 | -
2-acyl-glycerophospho-ethanolamine acyltransferase (n-C14:1) | 2-Acyl-sn-glycero-3-phosphoethanolamine (n-C14:1) + ATP + Tetradecenoate (n-C14:1) → AMP + Phosphatidylethanolamine (ditetradec-7-enoyl, n-C14:1) + Diphosphate | cytosol | - | - | -
2-acyl-glycerophospho-glycerol acyltransferase (n-C14:1) | 2-Acyl-sn-glycero-3-phosphoglycerol (n-C14:1) + ATP + Tetradecenoate (n-C14:1) → AMP + Phosphatidylglycerol (ditetradec-7-enoyl, n-C14:1) + Diphosphate | cytosol | - | - | -
Lysophospholipase L2 (2-acylglycerophosphotidate, n-C16:1) | 2-hexadec-9-enoyl-sn-glycerol 3-phosphate + H2O → Glycerol 3-phosphate + 2 H+ + Hexadecenoate (n-C16:1) | cytosol | - | WP_092419285.1 | -
2-acyl-glycerophospho-ethanolamine acyltransferase (n-C16:1) | 2-Acyl-sn-glycero-3-phosphoethanolamine (n-C16:1) + ATP + Hexadecenoate (n-C16:1) → AMP + Phosphatidylethanolamine (dihexadec-9enoyl, n-C16:1) + Diphosphate | cytosol | - | - | -
Lysophospholipase L2 (2-acylglycerophosphotidate, n-C18:0) | 2-octadecanoyl-sn-glycerol 3-phosphate + H2O → Glycerol 3-phosphate + 2 H+ + Octadecanoate (n-C18:0) | cytosol | 3.1.1.5 | WP_092419285.1 | -
2-acyl-glycerophospho-ethanolamine acyltransferase (n-C18:0) | 2-Acyl-sn-glycero-3-phosphoethanolamine (n-C18:0) + ATP + Octadecanoate (n-C18:0) → AMP + Phosphatidylethanolamine (dioctadecanoyl, n-C18:0) + Diphosphate | cytosol | 2.3.1.40 | - | -
Lysophospholipase L2 (2-acylglycerophosphotidate, n-C18:1) | 2-octadec-11-enoyl-sn-glycerol 3-phosphate + H2O → Glycerol 3-phosphate + 2 H+ + Octadecenoate (n-C18:1) | cytosol | - | WP_092419285.1 | -
2-acyl-glycerophospho-ethanolamine acyltransferase (n-C18:1) | 2-Acyl-sn-glycero-3-phosphoethanolamine (n-C18:1) + ATP + Octadecenoate (n-C18:1) → AMP + Phosphatidylethanolamine (dioctadec-11-enoyl, n-C18:1) + Diphosphate | cytosol | - | - | -
Lysophospholipase L2 (2-acylglycerophosphoethanolamine, n-C16:0) | 2-Acyl-sn-glycero-3-phosphoethanolamine (n-C16:0) + H2O → Sn-Glycero-3-phosphoethanolamine + H+ + Hexadecanoate (n-C16:0) | cytosol | 3.1.1.5 | WP_092419285.1 | -
Glycerophosphodiester phosphodiesterase (Glycerophosphoethanolamine) | Sn-Glycero-3-phosphoethanolamine + H2O → Ethanolamine + Glycerol 3-phosphate + H+ | cytosol | 3.1.4.46 | WP_092421985.1 or WP_092427258.1 | -
Lysophospholipase L2 (2-acylglycerophosphoethanolamine, n-C18:0) | 2-Acyl-sn-glycero-3-phosphoethanolamine (n-C18:0) + H2O → Sn-Glycero-3-phosphoethanolamine + H+ + Octadecanoate (n-C18:0) | cytosol | 3.1.1.5 | WP_092419285.1 | -
Lysophospholipase L2 (2-acylglycerophosphoglycerol, n-C14:0) | 2-Acyl-sn-glycero-3-phosphoglycerol (n-C14:0) + H2O → Glycerophosphoglycerol + H+ + Tetradecanoate (n-C14:0) | cytosol | - | WP_092419285.1 | -
Glycerophosphodiester phosphodiesterase (Glycerophosphoglycerol) | Glycerophosphoglycerol + H2O → Glycerol + Glycerol 3-phosphate + H+ | cytosol | 3.1.4.46 | WP_092421985.1 or WP_092427258.1 | -
Phosphatidylglycerol phosphate phosphatase (periplasm, n-C14:0) | H2O + Phosphatidylglycerophosphate (didodecanoyl, n-C12:0) → Phosphatidylglycerol (didodecanoyl, n-C12:0) + Phosphate | periplasm | 3.1.3.27 | - | -
Cardiolipin synthase (periplasmic, n-C12:0) | 2 Phosphatidylglycerol (didodecanoyl, n-C12:0) ⇌ Cardiolipin (tetradodecanoyl, n-C12:0) + Glycerol | periplasm | - | WP_092424031.1 | -
Cardiolipin hydrolase (periplasm, n-C12:0) | Cardiolipin (tetradodecanoyl, n-C12:0) + H2O → H+ + 1,2-didodecanoyl-sn-glycerol 3-phosphate + Phosphatidylglycerol (didodecanoyl, n-C12:0) | periplasm | - | - | -
Phosphatidate phosphatase (periplasmic, n-C12:0) | H2O + 1,2-didodecanoyl-sn-glycerol 3-phosphate → 1,2-Diacyl-sn-glycerol (didodecanoyl, n-C12:0) + Phosphate | periplasm | - | - | -
Phospholipase A1 (phosphatidate, n-C12:0) (periplasm) | H2O + 1,2-didodecanoyl-sn-glycerol 3-phosphate → 2-dodecanoyl-sn-glycerol 3-phosphate + Dodecanoate (n-C12:0) | periplasm | 3.1.1.32 | - | -
Phospholipase A2 (phosphatidate, n-C12:0) (periplasm) | H2O + 1,2-didodecanoyl-sn-glycerol 3-phosphate → 1-dodecanoyl-sn-glycerol 3-phosphate + Dodecanoate (n-C12:0) + H+ | periplasm | 3.1.1.4 | - | -
Lysophospholipase L1 (2-acylglycerophosphotidate, n-C12:0) (periplasm) | 1-dodecanoyl-sn-glycerol 3-phosphate + H2O → Dodecanoate (n-C12:0) + Glycerol 3-phosphate + H+ | periplasm | 3.1.1.5 | - | -
Cardiolipin synthase (periplasmic, n-C16:0) | 2 Phosphatidylglycerol (dihexadecanoyl, n-C16:0) ⇌ Cardiolipin (tetrahexadecanoyl, n-C16:0) + Glycerol | periplasm | - | WP_092424031.1 | -
Cardiolipin hydrolase (periplasm, n-C16:0) | Cardiolipin (tetrahexadecanoyl, n-C16:0) + H2O → H+ + 1,2-dihexadecanoyl-sn-glycerol 3-phosphate + Phosphatidylglycerol (dihexadecanoyl, n-C16:0) | periplasm | - | - | -
Phosphatidate phosphatase (periplasmic, n-C16:0) | H2O + 1,2-dihexadecanoyl-sn-glycerol 3-phosphate → 1,2-Diacyl-sn-glycerol (dihexadecanoyl, n-C16:0) + Phosphate | periplasm | 3.1.3.4 | - | -
Phospholipase A2 (phosphatidate, n-C16:0) (periplasm) | H2O + 1,2-dihexadecanoyl-sn-glycerol 3-phosphate → 1-hexadecanoyl-sn-glycerol 3-phosphate + H+ + Hexadecanoate (n-C16:0) | periplasm | 3.1.1.4 | - | -
Lysophospholipase L1 (2-acylglycerophosphotidate, n-C16:0) (periplasm) | 1-hexadecanoyl-sn-glycerol 3-phosphate + H2O → Glycerol 3-phosphate + H+ + Hexadecanoate (n-C16:0) | periplasm | 3.1.1.5 | - | -
Cardiolipin synthase (periplasmic, n-C16:1) | 2 Phosphatidylglycerol (dihexadec-9-enoyl, n-C16:1) ⇌ Cardiolipin (tetrahexadec-9-enoyl, n-C16:1) + Glycerol | periplasm | - | WP_092424031.1 | -
Cardiolipin hydrolase (periplasm, n-C16:1) | Cardiolipin (tetrahexadec-9-enoyl, n-C16:1) + H2O → H+ + 1,2-dihexadec-9-enoyl-sn-glycerol 3-phosphate + Phosphatidylglycerol (dihexadec-9-enoyl, n-C16:1) | periplasm | - | - | -
Phosphatidate phosphatase (periplasmic, n-C16:1) | H2O + 1,2-dihexadec-9-enoyl-sn-glycerol 3-phosphate → 1,2-Diacyl-sn-glycerol (dihexadec-9-enoyl, n-C16:1) + Phosphate | periplasm | - | - | -
Phospholipase A1 (phosphatidate, n-C16:1) (periplasm) | H2O + 1,2-dihexadec-9-enoyl-sn-glycerol 3-phosphate → 2-hexadec-9-enoyl-sn-glycerol 3-phosphate + Hexadecenoate (n-C16:1) | periplasm | - | - | -
Cardiolipin synthase (periplasmic, n-C18:0) | 2 Phosphatidylglycerol (dioctadecanoyl, n-C18:0) ⇌ Cardiolipin (tetraoctadecanoyl, n-C18:0) + Glycerol | periplasm | - | WP_092424031.1 | -
Cardiolipin hydrolase (periplasm, n-C18:0) | Cardiolipin (tetraoctadecanoyl, n-C18:0) + H2O → H+ + 1,2-dioctadecanoyl-sn-glycerol 3-phosphate + Phosphatidylglycerol (dioctadecanoyl, n-C18:0) | periplasm | - | - | -
Phosphatidate phosphatase (periplasmic, n-C18:0) | H2O + 1,2-dioctadecanoyl-sn-glycerol 3-phosphate → 1,2-Diacyl-sn-glycerol (dioctadecanoyl, n-C18:0) + Phosphate | periplasm | - | - | -
Phospholipase A1 (phosphatidate, n-C18:0) (periplasm) | H2O + 1,2-dioctadecanoyl-sn-glycerol 3-phosphate → 2-octadecanoyl-sn-glycerol 3-phosphate + Octadecanoate (n-C18:0) | periplasm | 3.1.1.32 | - | -
Cardiolipin synthase (periplasmic, n-C18:1) | 2 Phosphatidylglycerol (dioctadec-11-enoyl, n-C18:1) ⇌ Cardiolipin (tetraoctadec-11-enoyl, n-C18:1) + Glycerol | periplasm | - | WP_092424031.1 | -
Cardiolipin hydrolase (periplasm, n-C18:1) | Cardiolipin (tetraoctadec-11-enoyl, n-C18:1) + H2O → H+ + 1,2-dioctadec-11-enoyl-sn-glycerol 3-phosphate + Phosphatidylglycerol (dioctadec-11-enoyl, n-C18:1) | periplasm | - | - | -
Phospholipase A1 (phosphatidate, n-C18:1) (periplasm) | H2O + 1,2-dioctadec-11-enoyl-sn-glycerol 3-phosphate → 2-octadec-11-enoyl-sn-glycerol 3-phosphate + Octadecenoate (n-C18:1) | periplasm | - | - | -
Phosphatidylglycerol phosphate phosphatase (periplasm, n-C14:0) | H2O + Phosphatidylglycerophosphate (ditetradecanoyl, n-C14:0) → Phosphatidylglycerol (ditetradecanoyl, n-C14:0) + Phosphate | periplasm | - | - | -
Phospholipase A1 (phosphatidylglycerol, n-C14:0) (periplasm) | H2O + Phosphatidylglycerol (ditetradecanoyl, n-C14:0) → 2-Acyl-sn-glycero-3-phosphoglycerol (n-C14:0) + H+ + Tetradecanoate (n-C14:0) | periplasm | - | - | -
Phosphatidylglycerol phosphate phosphatase (periplasm, n-C14:1) | H2O + Phosphatidylglycerophosphate (ditetradec-7-enoyl, n-C14:1) → Phosphatidylglycerol (ditetradec-7-enoyl, n-C14:1) + Phosphate | periplasm | - | - | -
Phospholipase A1 (phosphatidylglycerol, n-C14:1) (periplasm) | H2O + Phosphatidylglycerol (ditetradec-7-enoyl, n-C14:1) → 2-Acyl-sn-glycero-3-phosphoglycerol (n-C14:1) + H+ + Tetradecenoate (n-C14:1) | periplasm | - | - | -
Phospholipase A2 (phosphatidylglycerol, n-C14:1) (periplasm) | H2O + Phosphatidylglycerol (ditetradec-7-enoyl, n-C14:1) → 1-Acyl-sn-glycero-3-phosphoglycerol (n-C14:1) + H+ + Tetradecenoate (n-C14:1) | periplasm | - | - | -
Lysophospholipase L1 (2-acylglycerophosphoglycerol, n-C14:1) (periplasm) | 1-Acyl-sn-glycero-3-phosphoglycerol (n-C14:1) + H2O → Glycerophosphoglycerol + H+ + Tetradecenoate (n-C14:1) | periplasm | - | - | -
Phosphatidylglycerol phosphate phosphatase (periplasm, n-C16:0) | H2O + Phosphatidylglycerophosphate (dihexadecanoyl, n-C16:0) → Phosphatidylglycerol (dihexadecanoyl, n-C16:0) + Phosphate | periplasm | 3.1.3.27 | - | -
Phosphatidylglycerol phosphate phosphatase (periplasm, n-C16:1) | H2O + Phosphatidylglycerophosphate (dihexadec-9-enoyl, n-C16:1) → Phosphatidylglycerol (dihexadec-9-enoyl, n-C16:1) + Phosphate | periplasm | 3.1.3.27 | - | -
Phosphatidylglycerol phosphate phosphatase (periplasm, n-C18:0) | H2O + Phosphatidylglycerophosphate (dioctadecanoyl, n-C18:0) → Phosphatidylglycerol (dioctadecanoyl, n-C18:0) + Phosphate | periplasm | 3.1.3.27 | - | -
Phospholipase A1 (phosphatidate, n-C14:0) (periplasm) | H2O + 1,2-ditetradecanoyl-sn-glycerol 3-phosphate → 2-tetradecanoyl-sn-glycerol 3-phosphate + Tetradecanoate (n-C14:0) | periplasm | 3.1.1.32 | - | -
Phospholipase A1 (phosphatidate, n-C14:1) (periplasm) | H2O + 1,2-ditetradec-7-enoyl-sn-glycerol 3-phosphate → 2-tetradec-7-enoyl-sn-glycerol 3-phosphate + Tetradecenoate (n-C14:1) | periplasm | 3.1.1.32 | - | -
Phospholipase A1 (phosphatidylethanolamine, n-C12:0) (periplasm) | H2O + Phosphatidylethanolamine (didodecanoyl, n-C12:0) → 2-Acyl-sn-glycero-3-phosphoethanolamine (n-C12:0) + Dodecanoate (n-C12:0) + H+ | periplasm | - | - | -
Phospholipase A1 (phosphatidylethanolamine, n-C14:0) (periplasm) | H2O + Phosphatidylethanolamine (ditetradecanoyl, n-C14:0) → 2-Acyl-sn-glycero-3-phosphoethanolamine (n-C14:0) + H+ + Tetradecanoate (n-C14:0) | periplasm | - | - | -
Phospholipase A1 (phosphatidylethanolamine, n-C14:1) (periplasm) | H2O + Phosphatidylethanolamine (ditetradec-7-enoyl, n-C14:1) → 2-Acyl-sn-glycero-3-phosphoethanolamine (n-C14:1) + H+ + Tetradecenoate (n-C14:1) | periplasm | - | - | -
Phospholipase A1 (phosphatidylethanolamine, n-C16:0) (periplasm) | H2O + Phosphatidylethanolamine (dihexadecanoyl, n-C16:0) → 2-Acyl-sn-glycero-3-phosphoethanolamine (n-C16:0) + H+ + Hexadecanoate (n-C16:0) | periplasm | 3.1.1.32 | - | -
Phospholipase A1 (phosphatidylethanolamine, n-C16:1) (periplasm) | H2O + Phosphatidylethanolamine (dihexadec-9enoyl, n-C16:1) → 2-Acyl-sn-glycero-3-phosphoethanolamine (n-C16:1) + H+ + Hexadecenoate (n-C16:1) | periplasm | - | - | -
Phospholipase A1 (phosphatidylethanolamine, n-C18:0) (periplasm) | H2O + Phosphatidylethanolamine (dioctadecanoyl, n-C18:0) → 2-Acyl-sn-glycero-3-phosphoethanolamine (n-C18:0) + H+ + Octadecanoate (n-C18:0) | periplasm | 3.1.1.32 | - | -
Phospholipase A1 (phosphatidylethanolamine, n-C18:1) (periplasm) | H2O + Phosphatidylethanolamine (dioctadec-11-enoyl, n-C18:1) → 2-Acyl-sn-glycero-3-phosphoethanolamine (n-C18:1) + H+ + Octadecenoate (n-C18:1) | periplasm | - | - | -
Sulfite reductase | 5 H+ + 3 NADH + Sulfite → 3 H2O + Hydrogen sulfide + 3 NAD+ | cytosol | - | - | -

Genes: WP_092425276.1, WP_092424318.1, WP_092425490.1, WP_092422261.1, WP_092424031.1, WP_092423174.1, WP_092425934.1, WP_092421985.1, WP_092427258.1, WP_092419285.1, WP_092421262.1